Organism: Hyphomicrobium album. Proteins placed by automatic annotation (unreviewed entries).

Member: glycerol-3-phosphate dehydrogenase [NAD(P)(+)] (EC 1.1.1.94); glycerol-3-phosphate dehydrogenase (NAD(+)) (EC 1.1.1.8). Genes: gpsA (GIW81_10255, A0A6I3KK39)
  sn-glycerol 3-phosphate + NAD(+) = dihydroxyacetone phosphate + NADH + H(+) [RHEA:11092]
  sn-glycerol 3-phosphate + NADP(+) = dihydroxyacetone phosphate + NADPH + H(+) [RHEA:11096]

Pathway: glycerophospholipid metabolism (membrane lipid metabolism) in Hyphomicrobium album.
